Carbohydrate-active enzymes of one genome, by CAZy family (locus or protein name [GenBank protein]).
Glycoside Hydrolases (GH) in 30 proteins; GlycosylTransferases (GT) in 28 proteins; Carbohydrate Esterases (CE) in 2 proteins; Carbohydrate-Binding Modules (CBM) in 5 proteins

GH2
  ACN28N_01840 [XPR70161.1]
GH3
  ACN28N_01845 (fragment) [XPR70162.1]
  ACN28N_10580 (BglX) [XPR69668.1]
  ACN28N_07115 [XPR69084.1]
  ACN28N_09885 (NagZ) [XPR69553.1]
  ACN28N_01850 (fragment) [XPR70163.1]
GH5
  ACN28N_03390 [XPR70426.1]
GH5+CBM2
  ACN28N_01970 [XPR70186.1]
GH5+CBM63
  ACN28N_02000 [XPR70191.1]
GH6
  ACN28N_05120 [XPR70936.1]
GH18
  ACN28N_01830 [XPR70160.1]
GH20
  ACN28N_01835 [XPR70887.1]
GH23
  ACN28N_06030 [XPR70946.1]
  ACN28N_11240 [XPR69785.1]
GH24
  ACN28N_06950 [XPR69059.1]
  ACN28N_04280 [XPR70564.1]
  ACN28N_11885 (fragment) [XPR69898.1]
  ACN28N_08915 [XPR69387.1]
  ACN28N_02500 [XPR70271.1]
  ACN28N_08160 [XPR69262.1]
GH25
  ACN28N_10010 (fragment) [XPR71015.1]
GH28
  ACN28N_10380 [XPR69635.1]
GH29
  ACN28N_03415 [XPR70913.1]
  ACN28N_00580 [XPR69960.1]
GH35
  ACN28N_01870 [XPR70167.1]
GH92
  ACN28N_01865 [XPR70166.1]
GH103
  ACN28N_09250 (MltB) [XPR69442.1]
GH125
  ACN28N_01860 [XPR70165.1]
GH144
  ACN28N_10280 [XPR69619.1]
GH186
  ACN28N_03290 [XPR70407.1]
GT2
  ACN28N_08610 [XPR69335.1]
  ACN28N_11610 [XPR69849.1]
  ACN28N_07265 [XPR69108.1]
  ACN28N_08665 (MdoH) [XPR69343.1]
  ACN28N_08615 [XPR70992.1]
  ACN28N_00900 [XPR70008.1]
  ACN28N_09665 [XPR69516.1]
GT4
  ACN28N_05400 [XPR70759.1]
  ACN28N_11310 [XPR69797.1]
  ACN28N_01685 [XPR70136.1]
  ACN28N_09920 [XPR69559.1]
  ACN28N_00560 [XPR69957.1]
GT4+GT4
  ACN28N_11300 [XPR69795.1]
  ACN28N_11630 [XPR69853.1]
GT9
  ACN28N_09135 [XPR69423.1]
GT19
  ACN28N_03980 (LpxB) [XPR70516.1]
GT26
  ACN28N_09905 [XPR69557.1]
GT28
  ACN28N_02050 (MurG) [XPR70200.1]
GT30
  ACN28N_00575 (WaaA) [XPR70868.1]
GT51
  ACN28N_10880 [XPR69719.1]
  ACN28N_09505 (PbpC) [XPR69485.1]
  ACN28N_08565 (MtgA) [XPR69328.1]
  ACN28N_11315 (MrcB) [XPR71039.1]
GT70
  ACN28N_09910 [XPR71012.1]
GT119
  ACN28N_02055 (FtsW) [XPR70889.1]
  ACN28N_05845 (RodA) [XPR70842.1]
GT121
  ACN28N_00565 [XPR69958.1]
  ACN28N_07260 [XPR69107.1]
CE9
  ACN28N_05380 (NagA) [XPR70755.1]
CE11
  ACN28N_02020 (LpxC) [XPR70195.1]
CBM2
  ACN28N_05115 (fragment) [XPR70708.1]
CBM50
  ACN28N_01790 [XPR70154.1]
  ACN28N_11165 [XPR69771.1]

This is Xylella fastidiosa subsp. multiplex XYL1981.